UDP-alpha-D-glucuronate biosynthesis in Wenxinia marina DSM 24838

Class: Nucleotide-sugar biosynthesis. Proteins placed by automatic annotation (unreviewed entries).

Sub-pathway: UDP-alpha-D-glucuronate from UDP-alpha-D-glucose
Step 1 of 1: UDP-glucose 6-dehydrogenase (EC 1.1.1.22). Genes: Wenmar_04073 (A0A0D0QGN5)
  UDP-alpha-D-glucose + 2 NAD(+) + H2O = UDP-alpha-D-glucuronate + 2 NADH + 3 H(+) [RHEA:23596]
